# Secondary metabolism > phenolics > flavonoid biosynthesis

Organism: Schrenkiella parvula
Source: MapMan bin assignment (PLAZA 5.0)

Secondary metabolism > phenolics > flavonoid biosynthesis > polyketide/acetate pathway (6):
- Sp1g05310
- Sp2g19270
- Sp1g30640
- Sp5g20460
- Sp4g15450
- Sp1g03560

Secondary metabolism > phenolics > flavonoid biosynthesis > anthocyanidins (4):
Sp2g02830, Sp2g07460, Sp7g20950, SpUn0788_0010

Secondary metabolism > phenolics > flavonoid biosynthesis > chalcones (3):
Sp1g20830, Sp2g18980, Sp6g30070

Secondary metabolism > phenolics > flavonoid biosynthesis > flavanones (3):
- Sp6g37560
- Sp5g07300
- Sp2g30475

Secondary metabolism > phenolics > flavonoid biosynthesis > flavones (1):
- Sp2g22820

Secondary metabolism > phenolics > flavonoid biosynthesis > dihydroflavonols (3):
Sp4g04240 Sp5g10980 Sp6g34960

Secondary metabolism > phenolics > flavonoid biosynthesis > flavonols (5):
Sp2g26670, Sp2g26680, Sp2g26690, Sp5g16270, Sp6g34220

Secondary metabolism > phenolics > flavonoid biosynthesis > flavonol glycosides (7):
- Sp3g28740
- Sp4g16320
- Sp5g29080
- Sp6g27110
- Sp7g31860
- Sp7g31870
- Sp7g31880

Secondary metabolism > phenolics > flavonoid biosynthesis > isoflavonoids (1):
- Sp6g35980

Identifier: 9.2.2
Parent bin: Secondary metabolism > phenolics
Child terms with annotated genes: Secondary metabolism > phenolics > flavonoid biosynthesis > polyketide/acetate pathway (6); Secondary metabolism > phenolics > flavonoid biosynthesis > anthocyanidins (4); Secondary metabolism > phenolics > flavonoid biosynthesis > chalcones (3); Secondary metabolism > phenolics > flavonoid biosynthesis > flavanones (3); Secondary metabolism > phenolics > flavonoid biosynthesis > flavones (1); Secondary metabolism > phenolics > flavonoid biosynthesis > dihydroflavonols (3); Secondary metabolism > phenolics > flavonoid biosynthesis > flavonols (5); Secondary metabolism > phenolics > flavonoid biosynthesis > flavonol glycosides (7); Secondary metabolism > phenolics > flavonoid biosynthesis > isoflavonoids (1)
